1,6-anhydro-N-acetylmuramate degradation in Planobispora longispora

Class: Amino-sugar metabolism. Proteins placed by automatic annotation (unreviewed entries).

Member: anhydro-N-acetylmuramic acid kinase (EC 2.7.1.170). Genes: anmK (Plo01_67050, A0A8J3RP70)
  1,6-anhydro-N-acetyl-beta-muramate + ATP + H2O = N-acetyl-D-muramate 6-phosphate + ADP + H(+) [RHEA:24952]
